Cellular respiration > oxidative phosphorylation > NADH dehydrogenase complex > assembly > assembly factor (CIAF1)
Cenchrus purpureus, MapMan bin assignment (PLAZA 5.0)

Identifier: 2.4.1.5.1
Parent bin: Cellular respiration > oxidative phosphorylation > NADH dehydrogenase complex > assembly

Genes assigned to this bin (1):
- GWHGAORA054331
